Organism: Aliirhizobium smilacinae. Proteins placed by automatic annotation (unreviewed entries).

Other members. Genes: efp (FHP24_24875, A0A5C4XAG0)

Pathway: polypeptide chain elongation (protein biosynthesis) in Aliirhizobium smilacinae.
